Glycolysis / Gluconeogenesis in Alicyclobacillus acidocaldarius subsp acidocaldarius DSM 446
Subsystem of EMBL GEMs Alicyclobacillus acidocaldarius subsp acidocaldarius DSM 446, a genome-scale metabolic model of Alicyclobacillus acidocaldarius subsp acidocaldarius DSM 446. It holds 20 reactions and 25 genes.
The model file names no subsystems; reactions are grouped by the subsystem or pathway that their identifiers have in BiGG, VMH, KEGG or MetaCyc, so a group may be only a fragment of its pathway.

1. Alcohol dehydrogenase (ethanol, NADP), EC 1.1.1.1, 1.1.1.184, 1.1.1.2
   Ethanol + NADP+ <-> Acetaldehyde + H+ + NADPH  (cytosol)
   Genes: WP_012811902.1

2. Enolase, EC 4.2.1.11
   D-Glycerate 2-phosphate <-> H2O + Phosphoenolpyruvate  (cytosol)
   Genes: WP_012810146.1

3. Pyruvate kinase, EC 2.7.1.40
   ADP + H+ + Phosphoenolpyruvate -> ATP + Pyruvate  (cytosol)
   Genes: WP_012811603.1 or WP_012811662.1

4. L-lactate dehydrogenase, EC 1.1.1.27
   L-Lactate + NAD+ <-> H+ + NADH + Pyruvate  (cytosol)
   Genes: WP_012809938.1

5. Pyruvate dehydrogenase, EC 2.3.1.12
   CoA + NAD+ + Pyruvate -> Acetyl-CoA + CO2 + NADH  (cytosol)
   Genes: (WP_012809879.1 and WP_012809880.1 and WP_012809881.1) or (WP_012809879.1 and WP_012809880.1 and WP_012809881.1 and WP_012809882.1)

6. Pyruvate-ferredoxin oxidoreductase, EC 1.2.7.1, 1.2.7.11
   CoA + Pyruvate + 2 Oxidized ferredoxin -> Acetyl-CoA + CO2 + H+ + 2 Reduced ferredoxin  (cytosol)

7. Glycine-cleavage complex, EC 1.8.1.4
   NAD+ + Dihydrolipolprotein -> H+ + NADH + Lipoylprotein  (cytosol)
   Genes: WP_012809879.1 or WP_012810948.1

8. Phosphoglycerate mutase, EC 5.4.2.12
   D-Glycerate 2-phosphate <-> 3-Phospho-D-glycerate  (cytosol)
   Genes: WP_012810145.1 or WP_012811100.1 or WP_081442644.1

9. Phosphoglycerate kinase, EC 2.7.2.3
   3-Phospho-D-glycerate + ATP <-> 3-Phospho-D-glyceroyl phosphate + ADP  (cytosol)
   Genes: WP_012810143.1

10. Glyceraldehyde-3-phosphate dehydrogenase, EC 1.2.1.59
   Glyceraldehyde 3-phosphate + NAD+ + Phosphate <-> 3-Phospho-D-glyceroyl phosphate + H+ + NADH  (cytosol)
   Genes: WP_008340152.1

11. Fructose-bisphosphate aldolase, EC 4.1.2.13
   D-Fructose 1,6-bisphosphate <-> Dihydroxyacetone phosphate + Glyceraldehyde 3-phosphate  (cytosol)
   Genes: WP_012811405.1

12. Triose-phosphate isomerase, EC 5.3.1.1
   Dihydroxyacetone phosphate <-> Glyceraldehyde 3-phosphate  (cytosol)
   Genes: WP_012810143.1 or WP_012810144.1

13. Fructose-bisphosphatase, EC 3.1.3.11
   D-Fructose 1,6-bisphosphate + H2O -> D-Fructose 6-phosphate + Phosphate  (cytosol)
   Genes: WP_012810927.1

14. Phosphofructokinase, EC 2.7.1.11
   ATP + D-Fructose 6-phosphate -> ADP + D-Fructose 1,6-bisphosphate + H+  (cytosol)
   Genes: WP_035468902.1

15. Glucose-6-phosphate isomerase, EC 5.3.1.9
   D-Glucose 6-phosphate <-> D-Fructose 6-phosphate  (cytosol)
   Genes: WP_012809542.1

16. Glucose-6-phosphate phosphatase, EC 3.1.3.9
   D-Glucose 6-phosphate + H2O -> D-Glucose + Phosphate  (cytosol)
   Genes: WP_012810898.1

17. Hexokinase (D-glucose:ATP), EC 2.7.1.2
   ATP + D-Glucose -> ADP + D-Glucose 6-phosphate + H+  (cytosol)
   Genes: WP_012809543.1 or WP_012811869.1

18. Glycogen phosphorylase
   Glycogen + Phosphate -> D-Glucose 1-phosphate  (cytosol)

19. Glucose-1-phosphate adenylyltransferase, EC 2.7.7.27
   ATP + D-Glucose 1-phosphate + H+ -> ADPglucose + Diphosphate  (cytosol)
   Genes: WP_012811348.1

20. Glycogen synthase (ADPGlc), EC 2.4.1.21
   ADPglucose -> ADP + Glycogen + H+  (cytosol)
   Genes: WP_012810972.1

Genes: WP_012811902.1, WP_012810146.1, WP_012811405.1, WP_012810927.1, WP_012810898.1, WP_008340152.1, WP_012809879.1, WP_012810948.1, WP_012810972.1, WP_012811348.1, WP_012809543.1, WP_012811869.1, WP_012809938.1, WP_012809880.1, WP_012809881.1, WP_012809882.1, WP_035468902.1, WP_012809542.1, WP_012810143.1, WP_012810145.1, WP_012811100.1, WP_081442644.1, WP_012811603.1, WP_012811662.1, WP_012810144.1